S-adenosyl-L-methionine biosynthesis in Photobacterium aquae

Class: Amino-acid biosynthesis. Proteins placed by automatic annotation (unreviewed entries).

Sub-pathway: S-adenosyl-L-methionine from L-methionine
Step 1 of 1: methionine adenosyltransferase (EC 2.5.1.6). Genes: metK (ABT56_09720, A0A0J1JVH0)
  L-methionine + ATP + H2O = S-adenosyl-L-methionine + phosphate + diphosphate [RHEA:21080]
